One subsystem of EMBL GEMs Streptomyces uncialis DCA2648, a genome-scale metabolic model of Streptomyces uncialis DCA2648: 8 reactions and 2 genes.
The model file names no subsystems; reactions are grouped by the subsystem or pathway that their identifiers have in BiGG, VMH, KEGG or MetaCyc, so a group may be only a fragment of its pathway.

- O2 + Ethanesulfonate + Flavin mononucleotide reduced -> Acetaldehyde + FMN + H+ + H2O + Sulfite in the cytosol. FMN dependent monooxygenase  ethanesulfonate, encoded by WP_073792483.1.
- 4 H+ + 3 NADPH + Sulfite -> 3 H2O + Hydrogen sulfide + 3 NADP+ in the cytosol. Sulfite reductase  NADPH2 (EC 1.8.1.2), encoded by WP_073792709.1.
- Methanesulfonate + O2 + Flavin mononucleotide reduced -> Formaldehyde + FMN + H+ + H2O + Sulfite in the cytosol. FmnRD dependent monooxygenase  methanesulfonate, encoded by WP_073792483.1.
- O2 + Butanesulfonate + Flavin mononucleotide reduced -> Butanal + FMN + H+ + H2O + Sulfite in the cytosol. FMN dependent monooxygenase  butanesulfonate, encoded by WP_073792483.1.
- O2 + Flavin mononucleotide reduced + Hexanesulfonate -> FMN + H+ + H2O + Sulfite + Hexanal in the cytosol. FMN dependent monooxygenase  hexanesulfonate, encoded by WP_073792483.1.
- O2 + Taurine + Flavin mononucleotide reduced -> FMN + H+ + H2O + Sulfite + Aminoacetaldehyde in the cytosol. FMN dependent monooxygenase  taurine, encoded by WP_073792483.1.
- O2 + Flavin mononucleotide reduced + Sulfoacetate -> FMN + Glyoxylate + H+ + H2O + Sulfite in the cytosol. FMN dependent monooxygenase  sulfoacetate, encoded by WP_073792483.1.
- O2 + Flavin mononucleotide reduced + Isethionate -> FMN + Glycolaldehyde + H+ + H2O + Sulfite in the cytosol. FMN dependent monooxygenase  isethionate, encoded by WP_073792483.1.

Genes: WP_073792483.1, WP_073792709.1

Subsystem: Phosphate and sulfur